EMBL GEMs Sporosarcina psychrophila DSM 6497: Valine, leucine, and isoleucine metabolism
Organism: Sporosarcina psychrophila DSM 6497
20 reactions and 17 genes.
The model file names no subsystems; reactions are grouped by the subsystem or pathway that their identifiers have in BiGG, VMH, KEGG or MetaCyc, so a group may be only a fragment of its pathway.

reaction | equation | compartment | EC | gene rule | PMID
3-hydroxyisobutyryl-CoA hydrolase | H2O + (S)-3-Hydroxyisobutyryl-CoA → CoA + H+ + 3-Hydroxy-2-methylpropanoate | cytosol | 3.1.2.4 | - | -
3-hydroxyisobutyrate dehydrogenase | NAD+ + 3-Hydroxy-2-methylpropanoate → H+ + NADH + (S)-Methylmalonate semialdehyde | cytosol | 1.1.1.35 | WP_067207404.1 | -
Acetolactate synthase | H+ + 2 Pyruvate → (S)-2-Acetolactate + CO2 | cytosol | 2.2.1.6 | WP_067212444.1 or (WP_067212339.1 and WP_067212342.1) | -
Ketol-acid reductoisomerase (2,3-dihydroxy-3-methylbutanoate) | (R)-2,3-Dihydroxy-3-methylbutanoate + NADP+ ⇌ (S)-2-Acetolactate + H+ + NADPH | cytosol | 1.1.1.86 | WP_067212335.1 | -
Acyl CoA dehydrogenase  isobutyryl CoA | O2 + 2 Isobutyryl-CoA → 2 H2O + 2 2-Methylprop-2-enoyl-CoA | cytosol | 1.3.99.2 | WP_067206305.1 or WP_067208921.1 or WP_067213966.1 | -
Dihydroxy-acid dehydratase (2,3-dihydroxy-3-methylbutanoate) | (R)-2,3-Dihydroxy-3-methylbutanoate → 3-Methyl-2-oxobutanoate + H2O | cytosol | 4.2.1.9 | WP_067214050.1 | -
2-isopropylmalate synthase | 3-Methyl-2-oxobutanoate + Acetyl-CoA + H2O → 3-Carboxy-3-hydroxy-4-methylpentanoate + CoA + H+ | cytosol | 2.3.3.13 | WP_067212332.1 | -
2-isopropylmalate hydratase | 2-Isopropylmaleate + H2O ⇌ 3-Carboxy-3-hydroxy-4-methylpentanoate | cytosol | 4.2.1.33 | WP_067212323.1 and WP_067212325.1 | -
Valine dehydrogenase | H2O + NAD+ + L-Valine ⇌ 3-Methyl-2-oxobutanoate + H+ + NADH + Ammonium | cytosol | 1.4.1.23, 1.4.1.9 | WP_067209859.1 | -
Valine transaminase | 2-Oxoglutarate + L-Valine ⇌ 3-Methyl-2-oxobutanoate + L-Glutamate | cytosol | 2.6.1.6 | WP_067206917.1 | -
Isoleucine transaminase | 2-Oxoglutarate + L-Isoleucine ⇌ (S)-3-Methyl-2-oxopentanoate + L-Glutamate | cytosol | 2.6.1.42 | WP_067206917.1 | -
Leucine transaminase | 2-Oxoglutarate + L-Leucine ⇌ 4-Methyl-2-oxopentanoate + L-Glutamate | cytosol | 2.6.1.67 | WP_067206917.1 | -
L leucine dehydrogenase | H2O + L-Leucine + NAD+ ⇌ 4-Methyl-2-oxopentanoate + H+ + NADH + Ammonium | cytosol | 1.4.1.9 | WP_067209859.1 | -
3-isopropylmalate dehydrogenase | 3-Carboxy-2-hydroxy-4-methylpentanoate + NAD+ → 3-Carboxy-4-methyl-2-oxopentanoate + H+ + NADH | cytosol | 1.1.1.85 | WP_067212328.1 | -
2-Oxo-4-methyl-3-carboxypentanoate decarboxylation | 3-Carboxy-4-methyl-2-oxopentanoate + H+ → 4-Methyl-2-oxopentanoate + CO2 | cytosol | 1.1.1.85 | none (spontaneous) | -
3-isopropylmalate dehydratase | 3-Carboxy-2-hydroxy-4-methylpentanoate ⇌ 2-Isopropylmaleate + H2O | cytosol | 4.2.1.33 | WP_067212323.1 and WP_067212325.1 | -
L-threonine deaminase | L-Threonine → 2-Oxobutanoate + Ammonium | cytosol | 4.3.1.19 | WP_067208991.1 or WP_067212320.1 | -
2-aceto-2-hydroxybutanoate synthase | 2-Oxobutanoate + H+ + Pyruvate → (S)-2-Aceto-2-hydroxybutanoate + CO2 | cytosol | 2.2.1.6 | WP_067212339.1 and WP_067212342.1 | -
Ketol-acid reductoisomerase (2-Acetolactate) | (S)-2-Aceto-2-hydroxybutanoate + H+ + NADPH ⇌ (R)-2,3-Dihydroxy-3-methylpentanoate + NADP+ | cytosol | 1.1.1.86 | WP_067212335.1 | -
Dihydroxy-acid dehydratase (2,3-dihydroxy-3-methylpentanoate) | (R)-2,3-Dihydroxy-3-methylpentanoate → (S)-3-Methyl-2-oxopentanoate + H2O | cytosol | 4.2.1.9 | WP_067214050.1 | -